C5-Branched dibasic acid metabolism - Halorarum salinum
KEGG pathway halu00660
Organism: Halorarum salinum (Prokaryotes > Archaea > Methanobacteriota > Halorarum)
Projected from a reference pathway through KEGG orthologs, so not all of it need apply to this organism.
Only part of this genome's gene assignments is listed here.
Class: Metabolism > Carbohydrate metabolism

[Isoleucine biosynthesis, pyruvate => 2-oxobutanoate (module M00535, complete in this genome)]
1) Pyruvate => (R)-2-Methylmalate. Acetyl-CoA + Pyruvate + H2O <=> (R)-2-Methylmalate + CoA (R07399, EC 2.3.3.21). Catalysed by (R)-citramalate synthase: HUG12_19760.
2) (R)-2-Methylmalate <=> 2-Methylmaleate. (R)-2-Methylmalate <=> 2-Methylmaleate + H2O (R03896, EC 4.2.1.35). Catalysed by 3-isopropylmalate/(R)-2-methylmalate dehydratase large subunit: leuC (HUG12_17900); 3-isopropylmalate/(R)-2-methylmalate dehydratase small subunit: leuD (HUG12_17895).
3) 2-Methylmaleate <=> D-erythro-3-Methylmalate. 2-Methylmaleate + H2O <=> D-erythro-3-Methylmalate (R03898, EC 4.2.1.35). Catalysed by 3-isopropylmalate/(R)-2-methylmalate dehydratase large subunit: leuC; 3-isopropylmalate/(R)-2-methylmalate dehydratase small subunit: leuD.
4) D-erythro-3-Methylmalate <=> 2-Oxobutanoate. Reaction R00994.

[Further reactions]
  Pyruvate => Parapyruvate. Parapyruvate <=> 2 Pyruvate (R00008, EC 4.1.3.17). Catalysed by 4-hydroxy-4-methyl-2-oxoglutarate aldolase: HUG12_04615.
  Pyruvate => (S)-2-Acetolactate. (S)-2-Acetolactate + CO2 <=> 2 Pyruvate (R00226, EC 2.2.1.6). Catalysed by acetolactate synthase I/II/III large subunit: HUG12_00580, HUG12_06135, HUG12_08380, HUG12_11495, ilvB (HUG12_17920), HUG12_19850; acetolactate synthase I/III small subunit: ilvN (HUG12_17915).
  Itaconate <=> Itaconyl-CoA. ATP + Itaconate + CoA <=> ADP + Orthophosphate + Itaconyl-CoA (R02404, EC 6.2.1.5). Catalysed by succinyl-CoA synthetase alpha subunit: sucD (HUG12_07465); succinyl-CoA synthetase beta subunit: sucC (HUG12_07470).
  (3S)-Citramalyl-CoA <=> Itaconyl-CoA. (3S)-Citramalyl-CoA <=> Itaconyl-CoA + H2O (R02491, EC 4.2.1.56). Catalysed by itaconyl-CoA hydratase: HUG12_00295, HUG12_04285.

[Modules complete in this genome]
  Isoleucine biosynthesis, pyruvate => 2-oxobutanoate (M00535)
